EMBL GEMs Actinokineospora bangkokensis 44EHW: Oxidative Phosphorylation
Organism: Actinokineospora bangkokensis 44EHW
17 reactions and 27 genes.
The model file names no subsystems; reactions are grouped by the subsystem or pathway that their identifiers have in BiGG, VMH, KEGG or MetaCyc, so a group may be only a fragment of its pathway.

reaction | equation | compartment | EC | gene rule | PMID
Calcium transport via ABC system | ATP [cytosol] + H2O [cytosol] + Calcium [extracellular space] -> ADP [cytosol] + Calcium [cytosol] + H+ [cytosol] + Phosphate [cytosol] | several | 3.6.3.8 | WP_084793716.1 | -
Glucose dehydrogenase (ubiquinone-8 as acceptor) (periplasm) | Ubiquinone-8 [cytosol] + D-Glucose [periplasm] + H2O [periplasm] -> Ubiquinol-8 [cytosol] + D-Gluconate [periplasm] + H+ [periplasm] | several | - | WP_075978195.1 | -
L-Lactate dehydrogenase (ubiquinone) | L-Lactate + Ubiquinone-8 -> Pyruvate + Ubiquinol-8 | cytosol | 1.1.2.3 | WP_075975246.1 or WP_075976376.1 | -
Pyruvate oxidase | H2O + Pyruvate + Ubiquinone-8 -> Acetate + CO2 + Ubiquinol-8 | cytosol | - | WP_075975193.1 | -
L-Lactate dehydrogenase (menaquinone) | L-Lactate + Menaquinone 8 -> Menaquinol 8 + Pyruvate | cytosol | 1.1.2.3 | WP_075975246.1 or WP_075976376.1 | -
NADH dehydrogenase (ubiquinone-8 ) | H+ + NADH + Ubiquinone-8 -> NAD+ + Ubiquinol-8 | cytosol | - | WP_075974534.1 | -
NADPH Quinone Reductase (Ubiquinone-8) | H+ + NADPH + Ubiquinone-8 -> NADP+ + Ubiquinol-8 | cytosol | - | WP_075974051.1 | -
NAD transhydrogenase | NAD+ + NADPH -> NADH + NADP+ | cytosol | 1.6.1.3 | WP_075975580.1 or (WP_075974531.1 and WP_075974532.1) | -
Nitrate reductase (Ubiquinol-8) | 2 H+ [cytosol] + Nitrate [cytosol] + Ubiquinol-8 [cytosol] -> H2O [cytosol] + Nitrite [cytosol] + Ubiquinone-8 [cytosol] + 2 H+ [extracellular space] | several | - | - | -
Nitrite Reductase (NADH) | 5 H+ + 3 NADH + Nitrite -> 2 H2O + 3 NAD+ + Ammonium | cytosol | 1.7.1.4 | WP_075972832.1 and WP_075978365.1 and WP_075978366.1 | -
QRr | H+ + NADPH + Ubiquinone -> NADP+ + Ubiquinol | cytosol | - | WP_075976806.1 | -
Tetrathionate Dehydrogenase ubiquinone 8  periplasm | Ubiquinol-8 [cytosol] + Tetrathionate [periplasm] -> Ubiquinone-8 [cytosol] + 2 H+ [periplasm] + 2 Thiosulfate [periplasm] | several | - | - | -
NAD(P) transhydrogenase | NADH [cytosol] + NADP+ [cytosol] + 2 H+ [extracellular space] -> 2 H+ [cytosol] + NAD+ [cytosol] + NADPH [cytosol] | several | 1.6.1.1 | WP_075974531.1 and WP_075974532.1 | -
NAD(P) transhydrogenase (periplasm) | NADH [cytosol] + NADP+ [cytosol] + 2 H+ [periplasm] -> 2 H+ [cytosol] + NAD+ [cytosol] + NADPH [cytosol] | several | 1.6.1.1 | WP_075974531.1 and WP_075974532.1 | -
Thioredoxin reductase (NADPH) | H+ + NADPH + Oxidized thioredoxin -> NADP+ + Reduced thioredoxin | cytosol | 1.8.1.9 | WP_075974546.1 or WP_075976775.1 or WP_075977400.1 or WP_075977722.1 or WP_075978171.1 or WP_075978265.1 | -
CYO1a | 2 H+ [cytosol] + 2 Ferricytochrome c [cytosol] + Ubiquinol [cytosol] -> 2 H+ [extracellular space] + 2 Ferrocytochrome c C42H53FeN8O6S2 [cytosol] + Ubiquinone [cytosol] | several | - | WP_075972994.1 and WP_075972995.1 and WP_075972996.1 | -
CYO1b | 0.5 O2 + 2 Ferrocytochrome c C42H53FeN8O6S2 -> H2O + 2 Ferricytochrome c | cytosol | - | WP_075972993.1 and WP_075973021.1 and WP_075974046.1 and WP_075978641.1 | -